# External stimuli response > symbiont > solute transport > phosphate transporter (PT4)

Organism: Olea europaea
Source: MapMan bin assignment (PLAZA 5.0)

Genes assigned to this bin (2):
- Oeu024463.1
- Oeu044168.1

Identifier: 26.10.4.2
Parent bin: External stimuli response > symbiont > solute transport
